Organism: Catagonus wagneri. Proteins placed by automatic annotation (unreviewed entries).

Sub-pathway: 5-aminolevulinate from glycine
Step 1 of 1: 5-aminolevulinate synthase (EC 2.3.1.37). Genes: ALAS1 (A0A8C3WTQ6), ALAS2 (A0A8C3WYR6)
  succinyl-CoA + glycine + H(+) = 5-aminolevulinate + CO2 + CoA [RHEA:12921]

Sub-pathway: coproporphyrinogen-III from 5-aminolevulinate
Step 1 of 4: porphobilinogen synthase (EC 4.2.1.24). Genes: ALAD (A0A8C3X1S3)
  2 5-aminolevulinate = porphobilinogen + 2 H2O + H(+) [RHEA:24064]
Step 2 of 4: hydroxymethylbilane synthase (EC 2.5.1.61). Genes: HMBS (A0A8C3YKW0)
  4 porphobilinogen + H2O = hydroxymethylbilane + 4 NH4(+) [RHEA:13185]
Step 3 of 4: uroporphyrinogen-III synthase (EC 4.2.1.75). Genes: UROS (A0A8C3X064)
  hydroxymethylbilane = uroporphyrinogen III + H2O [RHEA:18965]
Step 4 of 4: uroporphyrinogen decarboxylase (EC 4.1.1.37). Genes: UROD (A0A8C3WKL0)
  uroporphyrinogen III + 4 H(+) = coproporphyrinogen III + 4 CO2 [RHEA:19865]
  uroporphyrinogen I + 4 H(+) = coproporphyrinogen I + 4 CO2 [RHEA:31239]

Sub-pathway: protoporphyrinogen-IX from coproporphyrinogen-III (O2 route)
Step 1 of 1: coproporphyrinogen oxidase (EC 1.3.3.3). Genes: CPOX (A0A8C3X4E9)
  coproporphyrinogen III + O2 + 2 H(+) = protoporphyrinogen IX + 2 CO2 + 2 H2O [RHEA:18257]

Sub-pathway: protoporphyrin-IX from protoporphyrinogen-IX
Step 1 of 1: protoporphyrinogen oxidase (EC 1.3.3.4). Genes: PPOX (A0A8C3YIJ3)
  protoporphyrinogen IX + 3 O2 = protoporphyrin IX + 3 H2O2 [RHEA:25576]

Pathway: protoporphyrin-IX biosynthesis (porphyrin-containing compound metabolism) in Catagonus wagneri.
